Organism: Fictibacillus solisalsi. Proteins placed by automatic annotation (unreviewed entries).

Sub-pathway: XMP from IMP
Step 1 of 1: IMP dehydrogenase (EC 1.1.1.205). Genes: guaB (SAMN04488137_0136, A0A1H0D210)
  IMP + NAD(+) + H2O = XMP + NADH + H(+) [RHEA:11708]

Pathway: XMP biosynthesis via de novo pathway (purine metabolism) in Fictibacillus solisalsi.
